# Protein export - Carassius auratus (goldfish)
KEGG pathway caua03060
Organism: Carassius auratus (goldfish) (Eukaryotes > Animals > Fishes > Cypriniformes)
Genes are placed on KEGG's reference pathway by orthology. The organism may not use every step.
Class: Genetic Information Processing > Folding, sorting and degradation

The protein export is the active transport of proteins from the cytoplasm to the exterior of the cell, or to the periplasmic compartment in Gram-negative bacteria. The sec dependent pathway is the general protein export system that transports newly synthesized proteins into or across the cell membrane. The translocation channel is formed from a conserved trimeric membrane protein complex, called the Sec61/SecY complex. The twin-arginine translocation (Tat) pathway is another protein transport system that transports folded proteins in bacteria, archaea, and chloroplasts. Many Tat systems comprise three functionally different membrane proteins, TatA, TatB, and TatC, but TatA and TatE seem to have overlapping functions, with TatA having by far the more important role.

Genes:
  113043979: ATPase asna1 [K01551; EC 7.3.2.7, 7.3.-.-]
  113044086: ATPase asna1 [K01551; EC 7.3.2.7, 7.3.-.-]
  113101076: ATPase asna1-like [K01551; EC 7.3.2.7, 7.3.-.-]
  srp14 (113117748): signal recognition particle subunit SRP14 [K03104]
  113060842: signal recognition particle 54 kDa protein [K03106; EC 3.6.5.4]
  113117671: signal recognition particle 54 kDa protein-like [K03106; EC 3.6.5.4]
  srp68 (113050729): signal recognition particle subunit SRP68 [K03107]
  113052254: mitochondrial inner membrane protein OXA1L-like [K03217]
  oxa1l (113105588): mitochondrial inner membrane protein OXA1L-like [K03217]
  sec61g (113042265): protein transport protein Sec61 subunit gamma [K07342]
  113066025: protein transport protein Sec61 subunit gamma [K07342]
  113116634: protein transport protein Sec61 subunit beta-like [K09481]
  hspa5 (113070134): endoplasmic reticulum chaperone BiP [K09490; EC 5.6.1.10]
  113070900: endoplasmic reticulum chaperone BiP-like [K09490; EC 5.6.1.10]
  113070916: endoplasmic reticulum chaperone BiP-like [K09490; EC 5.6.1.10]
  113071253: endoplasmic reticulum chaperone BiP-like [K09490; EC 5.6.1.10]
  113071261: endoplasmic reticulum chaperone BiP-like [K09490; EC 5.6.1.10]
  113087172: endoplasmic reticulum chaperone BiP-like [K09490; EC 5.6.1.10]
  113087204: endoplasmic reticulum chaperone BiP-like [K09490; EC 5.6.1.10]
  113051996: mitochondrial inner membrane protease subunit 1-like isoform X1 [K09647; EC 3.4.21.-]
  113052018: mitochondrial inner membrane protease subunit 1-like isoform X1 [K09647; EC 3.4.21.-]
  immp1l (113105553): mitochondrial inner membrane protease subunit 1-like [K09647; EC 3.4.21.-]
  immp2l (113043368): mitochondrial inner membrane protease subunit 2 [K09648; EC 3.4.21.-]
  113066925: mitochondrial inner membrane protease subunit 2-like isoform X1 [K09648; EC 3.4.21.-]
  113050376: protein transport protein Sec61 subunit alpha-like 1 [K10956]
  sec61a1b (113095807): protein transport protein Sec61 subunit alpha-like 1 [K10956]
  sec62 (113045489): translocation protein SEC62-like isoform X1 [K12275]
  spcs1 (113069416): signal peptidase complex subunit 1-like [K12946; EC 3.4.-.-]
  sec11a (113061633): signal peptidase complex catalytic subunit SEC11A [K13280; EC 3.4.21.89]
  113118499: signal peptidase complex catalytic subunit SEC11A-like [K13280; EC 3.4.21.89]
  113055057: small glutamine-rich tetratricopeptide repeat-containing protein alpha-like isoform X1 [K16365]
  113110964: small glutamine-rich tetratricopeptide repeat-containing protein alpha-like [K16365]
  113098368: tail-anchored protein insertion receptor WRB-like [K22384]
  get1 (113115334): tail-anchored protein insertion receptor WRB [K22384]
  ubl4a (113107437): ubiquitin-like protein 4A [K23388]
  113051374: transmembrane protein 208-like [K27164]
  113106307: transmembrane protein 208 [K27164]
